Clusters of the STRING functional association network
Organism: Juglans regia
Each line gives the genes, then the name.

LOC108980243, LOC108989750, LOC108991541, LOC108995243, LOC109005653, LOC109005678, LOC109007179, LOC109008517, LOC109016283, LOC109020922, LOC109021606 -> Mixed, incl. Siderophore metabolic process, and Potassium channel, voltage-dependent, beta subunit, KCNAB-related
LOC108989750, LOC108991541, LOC109005653, LOC109007179, LOC109020922, LOC109021606 -> Siderophore metabolic process, and Potassium channel, voltage-dependent, beta subunit, KCNAB-related
LOC108992975, LOC109000091, LOC109007688, LOC109010959, LOC109016280 -> Aldo-keto reductase family 4A/B, and Aldo/keto reductase family
LOC108994383, LOC109001447, LOC109014098, LOC109014423, LOC109016107 -> Organellar small ribosomal subunit, and Ribosomal protein S6
LOC108989573, LOC108993851, LOC109006355, LOC109016275, LOC109020709 -> Aldo-keto reductase (NADP) activity, and GMC oxidoreductase
LOC108980477, LOC108985152, LOC109009296, LOC109009299, LOC109010324 -> Diaminopimelate biosynthetic process
LOC109000441, LOC109005086, LOC109007830, LOC109010933, LOC109017377 -> Fatty acid omega-oxidation, and E3 Ubiquitin ligase
LOC108981303, LOC108984029, LOC108986779, LOC108986997, LOC108987122, LOC108989109, LOC108989117, LOC108989297, LOC108992893, LOC108993306, LOC108995308, LOC108997166, LOC108999514, LOC109000023, LOC109003565, LOC109004094, LOC109005049, LOC109005050, LOC109005820, LOC109007366, LOC109009004, LOC109009319, LOC109009321, LOC109011621, LOC109011620, LOC109011622, LOC109011651, LOC109012312, LOC109013644, LOC109013642, LOC109014187, LOC109015821, LOC109015932, LOC109016974, LOC109017159, LOC109017227, LOC109018074, LOC109020347, LOC109020896 -> Mixed, incl. N-terminal domain of oxidoreductase, and NADPH dehydrogenase (quinone) activity
LOC108981303, LOC108984029, LOC108986779, LOC108986997, LOC108987122, LOC108989109, LOC108989117, LOC108989297, LOC108992893, LOC108993306, LOC108995308, LOC108997166, LOC108999514, LOC109000023, LOC109003565, LOC109004094, LOC109005820, LOC109007366, LOC109009004, LOC109009319, LOC109009321, LOC109011621, LOC109011620, LOC109011622, LOC109011651, LOC109012312, LOC109013644, LOC109013642, LOC109014187, LOC109015821, LOC109016974, LOC109017159, LOC109020347, LOC109020896 -> Mixed, incl. NADPH dehydrogenase (quinone) activity, and N-terminal domain of oxidoreductase
LOC108984029, LOC108989109, LOC108989117, LOC108989297, LOC108992893, LOC108993306, LOC108995308, LOC108999514, LOC109000023, LOC109003565, LOC109004094, LOC109007366, LOC109009004, LOC109009319, LOC109011621, LOC109011622, LOC109012312, LOC109014187, LOC109015821, LOC109016974, LOC109017159, LOC109020896 -> Mixed, incl. NADPH dehydrogenase (quinone) activity, and 2-alkenal reductase [NAD(P)+] activity
LOC108989109, LOC108989117, LOC108992893, LOC108993306, LOC108995308, LOC108999514, LOC109007366, LOC109009004, LOC109011621, LOC109012312, LOC109014187, LOC109020896 -> NADPH dehydrogenase (quinone) activity, and 2-phytyl-1,4-naphthoquinone methyltransferase activity
LOC108989109, LOC108993306, LOC109007366, LOC109009004, LOC109014187, LOC109020896 -> NADPH-dependent FMN reductase-like, and 2-phytyl-1,4-naphthoquinone methyltransferase activity
LOC108984029, LOC108989297, LOC109000023, LOC109003565, LOC109004094, LOC109009319, LOC109011622, LOC109015821, LOC109016974, LOC109017159 -> 2-alkenal reductase [NAD(P)+] activity, and Trehalose metabolism in response to stress
LOC108984029, LOC109000023, LOC109004094, LOC109009319, LOC109017159 -> Trehalose metabolism in response to stress
LOC108981303, LOC108986779, LOC108986997, LOC109005820, LOC109013644 -> 2-alkenal reductase [NAD(P)+] activity, and NADPH-dependent oxidoreductase AOR-like
LOC108997767, LOC109008241, LOC109011940, LOC109016903, LOC109018829 -> Thioredoxin-like 3-1/3-2, and Oxidoreductase, N-terminal domain
LOC108979988, LOC108980082, LOC108980310, LOC108980460, LOC108981421, LOC108981557, LOC108981659, LOC108981813, LOC108982751, LOC108984812, LOC108984850, LOC108984882, LOC108985687, LOC108987002, LOC108988062, LOC108989921, LOC108990111, LOC108990268, LOC108991614, LOC108992579, LOC108995176, LOC108995790, LOC108996066, LOC108996816, LOC108997046, LOC108997123, LOC108997288, LOC109000821, LOC109001094, LOC109002537, LOC109003033, LOC109003332, LOC109003329, LOC109003852, LOC109005087, LOC109010480, LOC109010631, LOC109010632, LOC109011013, LOC109011664, LOC109012205, LOC109012676, LOC109012902, LOC109013462, LOC109013784, LOC109016233, LOC109016622, LOC109017524, LOC109019309, LOC109020395, LOC109020875, LOC109021971, LOC109022296, LOC109014480, LOC108980683, LOC108993396 -> Major intrinsic protein, and Microtubule severing
LOC108979988, LOC108980310, LOC108981421, LOC108981659, LOC108981813, LOC108982751, LOC108984812, LOC108984850, LOC108984882, LOC108985687, LOC108987002, LOC108988062, LOC108989921, LOC108990111, LOC108990268, LOC108991614, LOC108992579, LOC108995176, LOC108995790, LOC108996066, LOC108996816, LOC108997046, LOC108997123, LOC108997288, LOC109000821, LOC109001094, LOC109002537, LOC109003033, LOC109003332, LOC109003329, LOC109003852, LOC109010631, LOC109010632, LOC109011013, LOC109011664, LOC109012205, LOC109012676, LOC109012902, LOC109013462, LOC109013784, LOC109016233, LOC109016622, LOC109017524, LOC109019309, LOC109020395, LOC109020875, LOC109021971, LOC109022296, LOC109014480, LOC108980683, LOC108993396 -> Major intrinsic protein, and Microtubule severing
LOC108981659, LOC108982751, LOC108987002, LOC108989921, LOC108990268, LOC108992579, LOC108995176, LOC108996066, LOC108997288, LOC109001094, LOC109003332, LOC109003329, LOC109010631, LOC109010632, LOC109011013, LOC109011664, LOC109012902, LOC109019309, LOC109020395, LOC109021971, LOC109022296, LOC109014480, LOC108980683 -> Microtubule severing, and Water channel activity
LOC108981659, LOC108989921, LOC108997288, LOC109001094, LOC109010631, LOC109010632, LOC109011664, LOC109012902, LOC109021971, LOC109014480, LOC108980683 -> Major intrinsic protein
LOC108989921, LOC108997288, LOC109001094, LOC109010631, LOC109011664, LOC109014480 -> Aquaporin SIP1-1/2-like, and Aquaporin transporter
LOC108981659, LOC109010632, LOC109012902, LOC109021971, LOC108980683 -> Mixed, incl. Urea transport, and Glycerophosphodiester phosphodiesterase domain
LOC108982751, LOC108990268, LOC108992579, LOC108996066, LOC109003332, LOC109003329, LOC109011013, LOC109019309, LOC109020395, LOC109022296 -> Microtubule severing
LOC108980310, LOC108981421, LOC108981813, LOC108984812, LOC108984850, LOC108984882, LOC108988062, LOC108990111, LOC108991614, LOC108995790, LOC108996816, LOC108997046, LOC108997123, LOC109000821, LOC109002537, LOC109012205, LOC109012676, LOC109013462, LOC109013784, LOC109016233, LOC109016622, LOC109017524, LOC109020875, LOC108993396 -> Major intrinsic protein
LOC108980310, LOC108981421, LOC108981813, LOC108984812, LOC108984850, LOC108984882, LOC108988062, LOC108990111, LOC108991614, LOC108995790, LOC108996816, LOC108997046, LOC108997123, LOC109012205, LOC109012676, LOC109016233, LOC109020875, LOC108993396 -> Major intrinsic protein
LOC108981421, LOC108984812, LOC108984850, LOC108984882, LOC108990111, LOC108991614, LOC108996816, LOC108997046, LOC108997123, LOC109012676, LOC109016233, LOC109020875, LOC108993396 -> Major intrinsic protein, and Glycerophosphodiester phosphodiesterase domain
LOC108981421, LOC108984812, LOC108991614, LOC108996816, LOC108997046, LOC109020875 -> Major intrinsic protein
LOC108981257, LOC108987066, LOC108988738, LOC108989172, LOC108989703, LOC108991333, LOC108991398, LOC108994381, LOC108995578, LOC109011843 -> Mixed, incl. L28p-like, and Ribosomal protein L9
LOC108980310, LOC108981813, LOC108988062, LOC108995790, LOC109012205 -> Major intrinsic protein
LOC109000821, LOC109002537, LOC109013462, LOC109016622, LOC109017524 -> Major intrinsic protein
LOC108988738, LOC108989172, LOC108989703, LOC108994381, LOC108995578 -> Mixed, incl. Ribosomal protein L9, and Ribosomal L28 family
LOC108984858, LOC109000864, LOC109002882, LOC109010034, LOC109021298 -> CorA, cytoplasmic domain, and Glycerophosphodiester phosphodiesterase domain
LOC108987724, LOC108994963, LOC108995630, LOC108999815, LOC109004475, LOC109005438, LOC109008976, LOC109019074, LOC109020874, LOC108985273 -> Inorganic H+ pyrophosphatase, and Sodium
LOC108995630, LOC108999815, LOC109005438, LOC109019074, LOC108985273 -> Inorganic H+ pyrophosphatase, and Inorganic pyrophosphatase
LOC108987724, LOC108994963, LOC109004475, LOC109008976, LOC109020874 -> Sodium, and Pyrophosphate-energised proton pump
LOC108983153, LOC108983932, LOC108985035, LOC108988284, LOC108988696, LOC108991259, LOC108995393, LOC108996792, LOC108998276, LOC108998562, LOC109011834, LOC109013727, LOC109017234, LOC109019697, LOC109021266 -> Mixed, incl. MOSC domain, and Zinc/iron permease, fungal/plant
LOC108983153, LOC108983932, LOC108985035, LOC108988284, LOC108995393, LOC108996792, LOC108998562, LOC109011834, LOC109017234, LOC109021266 -> Mixed, incl. MOSC domain, and Zinc/iron permease, fungal/plant
LOC108983153, LOC108985035, LOC108988284, LOC109011834, LOC109021266 -> MOSC domain, and Metal-nicotianamine transporter YSL-like
LOC108980351, LOC108986725, LOC108990580, LOC108996567, LOC108998358, LOC109000315, LOC109000396, LOC109000478, LOC109005804, LOC109010439, LOC109012369, LOC109012400, LOC109022044 -> Arachidonic acid metabolism, and Gamma-glutamylaminecyclotransferase
LOC108980351, LOC109000315, LOC109000396, LOC109000478, LOC109005804, LOC109010439 -> Prostaglandin E synthase 2, and Arachidonic acid metabolism
